EMBL GEMs Bavariicoccus seileri DSM 19936: Amino Acid Metabolism
Organism: Bavariicoccus seileri DSM 19936
4 reactions and 2 genes.
The model file names no subsystems; reactions are grouped by the subsystem or pathway that their identifiers have in BiGG, VMH, KEGG or MetaCyc, so a group may be only a fragment of its pathway.

1. L-alanine dehydrogenase (ALAD_L), EC 1.4.1.1
   L-Alanine + H2O + Nicotinamide adenine dinucleotide -> H+ + Nicotinamide adenine dinucleotide - reduced + Ammonium + Pyruvate  (cytosol)
   Genes: WP_022796749.1

2. LL-diaminopimelate aminotransferase (LDAPAT), EC 2.6.1.83
   LL-2,6-Diaminoheptanedioate + 2-Oxoglutarate -> L-Glutamate + H+ + H2O + 2,3,4,5-Tetrahydrodipicolinate  (cytosol)

3. Ornithine transacetylase (ORNTAC), EC 2.3.1.35
   N2-Acetyl-L-ornithine + L-Glutamate <-> N-Acetyl-L-glutamate + Ornithine  (cytosol)
   Genes: WP_022796235.1

4. Pyridoxal-5-phosphate synthase (PLPS)
   Glyceraldehyde 3-phosphate + L-Glutamine + Alpha-D-Ribose 5-phosphate -> L-Glutamate + H+ + 3 H2O + Phosphate + Pyridoxal 5'-phosphate  (cytosol)